Galactose metabolism - Tropicibacter oceani
KEGG pathway try00052
Organism: Tropicibacter oceani (Prokaryotes > Bacteria > Alphaproteobacteria > Tropicibacter)
Derived from the reference map by orthology, which does not show that the pathway is active here.
Class: Metabolism > Carbohydrate metabolism

## Galactonate degradation, De Ley-Doudoroff pathway, galactonate => glycerate-3P (module M00552, complete in this genome)
1. D-Galactonate => 2-Dehydro-3-deoxy-D-galactonate. D-Galactonate <=> 2-Dehydro-3-deoxy-D-galactonate + H2O (R03033, EC 4.2.1.6). Catalysed by galactonate dehydratase: QF118_04790.
2. 2-Dehydro-3-deoxy-D-galactonate => 2-Dehydro-3-deoxy-6-phospho-D-galactonate. ATP + 2-Dehydro-3-deoxy-D-galactonate <=> ADP + 2-Dehydro-3-deoxy-6-phospho-D-galactonate (R03387, EC 2.7.1.58). Catalysed by 2-dehydro-3-deoxygalactonokinase: QF118_17070.
3. 2-Dehydro-3-deoxy-6-phospho-D-galactonate => D-Glyceraldehyde 3-phosphate. 2-Dehydro-3-deoxy-6-phospho-D-galactonate <=> Pyruvate + D-Glyceraldehyde 3-phosphate (R01064, EC 4.1.2.21). Catalysed by 2-dehydro-3-deoxyphosphogalactonate aldolase: QF118_08790.
4. D-Glyceraldehyde 3-phosphate => 3-Phospho-D-glyceroyl phosphate. D-Glyceraldehyde 3-phosphate + Orthophosphate + NAD+ <=> 3-Phospho-D-glyceroyl phosphate + NADH + H+ (R01061, EC 1.2.1.12). Catalysed by glyceraldehyde 3-phosphate dehydrogenase (phosphorylating): gap (QF118_12100), gap (QF118_13875).
5. 3-Phospho-D-glyceroyl phosphate => 3-Phospho-D-glycerate. ATP + 3-Phospho-D-glycerate <=> ADP + 3-Phospho-D-glyceroyl phosphate (R01512, EC 2.7.2.3). Catalysed by phosphoglycerate kinase: QF118_11300.

## UDP-Galf biosynthesis, UDP-Glc => UDP-Galf (module M01004, complete in this genome)
1. UDP-glucose <=> UDP-alpha-D-galactose (R00291, EC 5.1.3.2). Catalysed by UDP-glucose 4-epimerase: galE (QF118_02245).
2. UDP-alpha-D-galactose <=> UDP-alpha-D-galactofuranose (R00505, EC 5.4.99.9). Catalysed by UDP-galactopyranose mutase: QF118_19635.

## Further reactions
- D-Galactose <=> alpha-D-Galactose (R10619, EC 5.1.3.3). Catalysed by aldose 1-epimerase: QF118_01990.
- D-Tagatose 6-phosphate <=> D-Tagatose 1,6-bisphosphate. D-Tagatose 6-phosphate + ATP <=> D-Tagatose 1,6-bisphosphate + ADP (R03236, EC 2.7.1.11). Catalysed by 6-phosphofructokinase 2: QF118_04290.
- D-Tagatose 6-phosphate <=> D-Tagatose 1,6-bisphosphate. CTP + D-Tagatose 6-phosphate <=> CDP + D-Tagatose 1,6-bisphosphate (R03237, EC 2.7.1.11). Catalysed by 6-phosphofructokinase 2: QF118_04290.
- D-Tagatose 6-phosphate <=> D-Tagatose 1,6-bisphosphate. UTP + D-Tagatose 6-phosphate <=> UDP + D-Tagatose 1,6-bisphosphate (R03238, EC 2.7.1.11). Catalysed by 6-phosphofructokinase 2: QF118_04290.
- D-Tagatose 6-phosphate <=> D-Tagatose 1,6-bisphosphate. ITP + D-Tagatose 6-phosphate <=> IDP + D-Tagatose 1,6-bisphosphate (R03239, EC 2.7.1.11). Catalysed by 6-phosphofructokinase 2: QF118_04290.
- D-Galactose => D-Galactono-1,4-lactone. D-Galactose + NAD+ <=> D-Galactono-1,4-lactone + NADH + H+ (R01094, EC 1.1.1.48). Catalysed by D-galactose 1-dehydrogenase: QF118_16765.
- D-Galactose => D-Galactono-1,4-lactone. D-Galactose + NADP+ <=> D-Galactono-1,4-lactone + NADPH + H+ (R01097, EC 1.1.1.48). Catalysed by D-galactose 1-dehydrogenase: QF118_16765.
- alpha-D-Glucose <=> alpha-D-Glucose 6-phosphate. ATP + alpha-D-Glucose <=> ADP + alpha-D-Glucose 6-phosphate (R01786, EC 2.7.1.2). Catalysed by glucokinase: QF118_14000.
- Galactan => D-Galactose. Galactan + H2O <=> D-Galactose + Galactan (R01105, EC 3.2.1.23). Catalysed by beta-galactosidase: QF118_08785.
- alpha-D-Galactosyl-(1->3)-1D-myo-inositol <=> D-Galactose + myo-Inositol. alpha-D-Galactosyl-(1->3)-1D-myo-inositol + H2O <=> myo-Inositol + D-Galactose (R01194, EC 3.2.1.22). Catalysed by alpha-galactosidase: QF118_08795.
- Raffinose => Sucrose. Raffinose + H2O <=> D-Galactose + Sucrose (R01103, EC 3.2.1.22). Catalysed by alpha-galactosidase: QF118_08795.
- Sucrose => D-Glucose + D-Fructose. Sucrose + H2O <=> D-Fructose + D-Glucose (R00801, EC 3.2.1.20). Catalysed by alpha-glucosidase: QF118_13970, QF118_19290.
- Melibiose => D-Galactose + D-Glucose. Melibiose + H2O <=> D-Galactose + D-Glucose (R01101, EC 3.2.1.22). Catalysed by alpha-galactosidase: QF118_08795.
- Stachyose => D-Galactose + Raffinose. Stachyose + H2O <=> Raffinose + D-Galactose (R03634, EC 3.2.1.22). Catalysed by alpha-galactosidase: QF118_08795.
- D-Gal alpha 1->6D-Gal alpha 1->6D-Glucose => Melibiose + D-Galactose. D-Gal alpha 1->6D-Gal alpha 1->6D-Glucose + H2O <=> D-Galactose + Melibiose (R05549, EC 3.2.1.22). Catalysed by alpha-galactosidase: QF118_08795.
- D-Glucose 1-phosphate <=> UDP-glucose. UTP + D-Glucose 1-phosphate <=> Diphosphate + UDP-glucose (R00289, EC 2.7.7.9). Catalysed by UTP--glucose-1-phosphate uridylyltransferase: galU (QF118_02240).
- D-Glucose 1-phosphate <=> alpha-D-Glucose 6-phosphate (R00959, EC 5.4.2.2). Catalysed by phosphoglucomutase: QF118_14005.
- 3-beta-D-Galactosyl-sn-glycerol <=> Glycerol + D-Galactose. 3-beta-D-Galactosyl-sn-glycerol + H2O <=> D-Galactose + Glycerol (R01104, EC 3.2.1.22). Catalysed by alpha-galactosidase: QF118_08795.
- Epimelibiose <=> D-Mannose + D-Galactose. Epimelibiose + H2O <=> D-Mannose + D-Galactose (R01329, EC 3.2.1.22). Catalysed by alpha-galactosidase: QF118_08795.
- Melibiitol <=> D-Sorbitol + D-Galactose. Melibiitol + H2O <=> D-Sorbitol + D-Galactose (R02926, EC 3.2.1.22). Catalysed by alpha-galactosidase: QF118_08795.

## Modules complete in this genome
- Galactonate degradation, De Ley-Doudoroff pathway, galactonate => glycerate-3P (M00552)
- UDP-Galf biosynthesis, UDP-Glc => UDP-Galf (M01004)
